NAD(+) biosynthesis in Aquamicrobium aerolatum DSM 21857

Class: Cofactor biosynthesis. Proteins placed by automatic annotation (unreviewed entries).

Sub-pathway: nicotinate D-ribonucleotide from nicotinate
Step 1 of 1: nicotinate phosphoribosyltransferase (EC 6.3.4.21). Genes: pncB (SAMN03080618_01179, A0A1I3KGH3)
  5-phospho-alpha-D-ribose 1-diphosphate + nicotinate + ATP + H2O = nicotinate beta-D-ribonucleotide + ADP + phosphate + diphosphate [RHEA:36163]

Sub-pathway: deamido-NAD(+) from nicotinate D-ribonucleotide
Step 1 of 1: nicotinate-nucleotide adenylyltransferase (EC 2.7.7.18). Genes: nadD (SAMN03080618_00747, A0A1I3J1N5)
  nicotinate beta-D-ribonucleotide + ATP + H(+) = deamido-NAD(+) + diphosphate [RHEA:22860]

Sub-pathway: NAD(+) from deamido-NAD(+) (L-Gln route)
Step 1 of 1: NAD(+) synthase (glutamine-hydrolyzing) (EC 6.3.5.1). Genes: nadE (SAMN03080618_01267, A0A1I3KVE7)
  deamido-NAD(+) + L-glutamine + ATP + H2O = L-glutamate + AMP + diphosphate + NAD(+) + H(+) [RHEA:24384]

Sub-pathway: quinolinate from L-kynurenine
Step 2 of 3: kynureninase (EC 3.7.1.3). Genes: kynU (SAMN03080618_00448, A0A1I3I889)
  L-kynurenine + H2O = anthranilate + L-alanine + H(+) [RHEA:16813]
  3-hydroxy-L-kynurenine + H2O = 3-hydroxyanthranilate + L-alanine + H(+) [RHEA:25143]
